Cyanoamino acid metabolism - Streptomyces profundus
KEGG pathway sprf00460
Organism: Streptomyces profundus (Prokaryotes > Bacteria > Actinomycetota > Streptomyces)
Genes are placed on KEGG's reference pathway by orthology. The organism may not use every step.
Class: Metabolism > Metabolism of other amino acids

Reactions:
* alpha-Aminopropiononitrile => Alanine. alpha-Aminopropiononitrile + 2 H2O <=> Alanine + Ammonia (R03542, EC 3.5.5.1). Catalysed by nitrilase: K4G22_10035.
* gamma-Amino-gamma-cyanobutanoate => Glutamate. gamma-Amino-gamma-cyanobutanoate + 2 H2O <=> Glutamate + Ammonia (R01887, EC 3.5.5.1). Catalysed by nitrilase: K4G22_10035.
* 3-Cyano-L-alanine => gamma-Glutamyl-beta-cyanoalanine. 3-Cyano-L-alanine + L-Glutamate <=> gamma-Glutamyl-beta-cyanoalanine + H2O (R03970, EC 2.3.2.2). Catalysed by gamma-glutamyltranspeptidase / glutathione hydrolase: K4G22_25490.
* 3-Aminopropiononitrile => gamma-Glutamyl-beta-aminopropiononitrile. 3-Aminopropiononitrile + L-Glutamate <=> gamma-Glutamyl-beta-aminopropiononitrile + H2O (R03971, EC 2.3.2.2). Catalysed by gamma-glutamyltranspeptidase / glutathione hydrolase: K4G22_25490.
* Dhurrin => (S)-4-Hydroxymandelonitrile. Dhurrin + H2O <=> (S)-4-Hydroxymandelonitrile + beta-D-Glucose (R10035, EC 3.2.1.21). Catalysed by beta-glucosidase: K4G22_08015, K4G22_24190, K4G22_29100; beta-glucosidase: K4G22_18240, K4G22_19980, K4G22_28725, K4G22_28950.
* Glycine <=> L-Serine. 5,10-Methylenetetrahydrofolate + Glycine + H2O <=> Tetrahydrofolate + L-Serine (R00945, EC 2.1.2.1). Catalysed by glycine hydroxymethyltransferase: K4G22_28405.
* Prunasin => Mandelonitrile. Prunasin + H2O <=> Mandelonitrile + D-Glucose (R02558, EC 3.2.1.21). Catalysed by beta-glucosidase: K4G22_08015, K4G22_24190, K4G22_29100; beta-glucosidase: K4G22_18240, K4G22_19980, K4G22_28725, K4G22_28950.
* Amygdalin => Prunasin. Prunasin + D-Glucose <=> Amygdalin + H2O (R02985, EC 3.2.1.21). Catalysed by beta-glucosidase: K4G22_08015, K4G22_24190, K4G22_29100; beta-glucosidase: K4G22_18240, K4G22_19980, K4G22_28725, K4G22_28950.
* Lotaustralin => (2R)-2-Hydroxy-2-methylbutanenitrile. Lotaustralin + H2O <=> (2R)-2-Hydroxy-2-methylbutanenitrile + beta-D-Glucose (R10039, EC 3.2.1.21). Catalysed by beta-glucosidase: K4G22_08015, K4G22_24190, K4G22_29100; beta-glucosidase: K4G22_18240, K4G22_19980, K4G22_28725, K4G22_28950.
* Linamarin => Acetone cyanohydrin. Linamarin + H2O <=> Acetone cyanohydrin + beta-D-Glucose (R10040, EC 3.2.1.21). Catalysed by beta-glucosidase: K4G22_08015, K4G22_24190, K4G22_29100; beta-glucosidase: K4G22_18240, K4G22_19980, K4G22_28725, K4G22_28950.
